Peptidoglycan biosynthesis in Sphingomonas kaistensis

Class: Cell wall biogenesis. Proteins placed by automatic annotation (unreviewed entries).

Member: D-alanine--D-alanine ligase (EC 6.3.2.4). Genes: ddl (GGQ97_001120, A0A7X5Y655)
  2 D-alanine + ATP = D-alanyl-D-alanine + ADP + phosphate + H(+) [RHEA:11224]
Member: UDP-N-acetylmuramate dehydrogenase (EC 1.3.1.98). Genes: murB (GGQ97_001119, A0A7X5Y579)
  UDP-N-acetyl-alpha-D-muramate + NADP(+) = UDP-N-acetyl-3-O-(1-carboxyvinyl)-alpha-D-glucosamine + NADPH + H(+) [RHEA:12248]
Member: glutamate racemase (EC 5.1.1.3). Genes: murI (GGQ97_001476, A0A7X5Y5Q3)
  L-glutamate = D-glutamate [RHEA:12813]
Member: UDP-N-acetylmuramoyl-L-alanine--D-glutamate ligase (EC 6.3.2.9). Genes: murD (GGQ97_001115, A0A7X5Y574)
  UDP-N-acetyl-alpha-D-muramoyl-L-alanine + D-glutamate + ATP = UDP-N-acetyl-alpha-D-muramoyl-L-alanyl-D-glutamate + ADP + phosphate + H(+) [RHEA:16429]
Member: UDP-N-acetylglucosamine 1-carboxyvinyltransferase (EC 2.5.1.7). Genes: murA (GGQ97_001045, A0A7X5Y609)
  phosphoenolpyruvate + UDP-N-acetyl-alpha-D-glucosamine = UDP-N-acetyl-3-O-(1-carboxyvinyl)-alpha-D-glucosamine + phosphate [RHEA:18681]
Member: UDP-N-acetylmuramate--L-alanine ligase (EC 6.3.2.8). Genes: murC (GGQ97_001118, A0A7X5Y5S3)
  UDP-N-acetyl-alpha-D-muramate + L-alanine + ATP = UDP-N-acetyl-alpha-D-muramoyl-L-alanine + ADP + phosphate + H(+) [RHEA:23372]
Member: UDP-N-acetylmuramoyl-L-alanyl-D-glutamate--2,6-diaminopimelate ligase (EC 6.3.2.13). Genes: murE (GGQ97_001112, A0A7X6BFE5)
  UDP-N-acetyl-alpha-D-muramoyl-L-alanyl-D-glutamate + meso-2,6-diaminopimelate + ATP = UDP-N-acetyl-alpha-D-muramoyl-L-alanyl-gamma-D-glutamyl-meso-2,6-diaminopimelate + ADP + phosphate + H(+) [RHEA:23676]
Member: peptidoglycan glycosyltransferase (EC 2.4.99.28). Genes: GGQ97_001130 (A0A7X5Y585), GGQ97_001269 (A0A7X5Y5G7), mtgA (GGQ97_001983, A0A7X5Y943), GGQ97_000631 (A0A7X6BFI2), mrdB (GGQ97_002236, A0A7X6BH05)
  [GlcNAc-(1->4)-Mur2Ac(oyl-L-Ala-gamma-D-Glu-L-Lys-D-Ala-D-Ala)](n)-di-trans,octa-cis-undecaprenyl diphosphate + beta-D-GlcNAc-(1->4)-Mur2Ac(oyl-L-Ala-gamma-D-Glu-L-Lys-D-Ala-D-Ala)-di-trans,octa-cis-undecaprenyl diphosphate = [GlcNAc-(1->4)-Mur2Ac(oyl-L-Ala-gamma-D-Glu-L-Lys-D-Ala-D-Ala)](n+1)-di-trans,octa-cis-undecaprenyl diphosphate + di-trans,octa-cis-undecaprenyl diphosphate + H(+) [RHEA:23708]
Member: UDP-N-acetylmuramoyl-tripeptide--D-alanyl-D-alanine ligase (EC 6.3.2.10). Genes: murF (GGQ97_001113, A0A7X5Y7H5)
  D-alanyl-D-alanine + UDP-N-acetyl-alpha-D-muramoyl-L-alanyl-gamma-D-glutamyl-meso-2,6-diaminopimelate + ATP = UDP-N-acetyl-alpha-D-muramoyl-L-alanyl-gamma-D-glutamyl-meso-2,6-diaminopimeloyl-D-alanyl-D-alanine + ADP + phosphate + H(+) [RHEA:28374]
Member: phospho-N-acetylmuramoyl-pentapeptide-transferase (EC 2.7.8.13). Genes: mraY (GGQ97_001114, A0A7X5Y884)
  UDP-N-acetyl-alpha-D-muramoyl-L-alanyl-gamma-D-glutamyl-meso-2,6-diaminopimeloyl-D-alanyl-D-alanine + di-trans,octa-cis-undecaprenyl phosphate = di-trans,octa-cis-undecaprenyl diphospho-N-acetyl-alpha-D-muramoyl-L-alanyl-D-glutamyl-meso-2,6-diaminopimeloyl-D-alanyl-D-alanine + UMP [RHEA:28386]
Member: undecaprenyldiphospho-muramoylpentapeptide beta-N-acetylglucosaminyltransferase (EC 2.4.1.227). Genes: murG (GGQ97_001117, A0A7X5Y510)
  di-trans,octa-cis-undecaprenyl diphospho-N-acetyl-alpha-D-muramoyl-L-alanyl-D-glutamyl-meso-2,6-diaminopimeloyl-D-alanyl-D-alanine + UDP-N-acetyl-alpha-D-glucosamine = di-trans,octa-cis-undecaprenyl diphospho-[N-acetyl-alpha-D-glucosaminyl-(1->4)]-N-acetyl-alpha-D-muramoyl-L-alanyl-D-glutamyl-meso-2,6-diaminopimeloyl-D-alanyl-D-alanine + UDP + H(+) [RHEA:31227]
Other members. Genes: GGQ97_000144 (A0A7X5Y381), GGQ97_000113 (A0A7X5Y3Z6), GGQ97_000139 (A0A7X5Y6E1), GGQ97_000274 (A0A7X5Y6P3), GGQ97_002007 (A0A7X5Y6X3), murJ (GGQ97_002616, A0A7X5Y7X5), GGQ97_002631 (A0A7X5Y7Y5), GGQ97_002583 (A0A7X5YAD6), GGQ97_000478 (A0A7X6BFP7), GGQ97_000374 (A0A7X6BG14), GGQ97_002507 (A0A7X6BGR2)
